BILIARY, RENAL, NEUROLOGIC, AND SKELETAL SYNDROME
Mus musculus, Rat Genome Database disease ontology annotations

This disease is an autosomal recessive complex ciliopathy with multisystemic manifestations.

Identifier: DOID:9003053
Synonyms: BRENS; BRENS SYNDROME; IFT56-RELATED CONDITION
Parent terms: is a musculoskeletal system disease; is a kidney disease; is a nervous system disease; is a biliary tract disease
Evidence codes: ISO sequence orthology

Genes annotated directly (1):
- Ift56 (intraflagellar transport 56): ISO from OMIM; ISO from ClinVar PMID:25741868
